Methylglyoxal Metabolism in Psychrobacter pacificensis DSM 23406
Subsystem of EMBL GEMs Psychrobacter pacificensis DSM 23406, a genome-scale metabolic model of Psychrobacter pacificensis DSM 23406. It holds 4 reactions and 4 genes.
The model file names no subsystems; reactions are grouped by the subsystem or pathway that their identifiers have in BiGG, VMH, KEGG or MetaCyc, so a group may be only a fragment of its pathway.

1. Methylglyoxal synthase, EC 4.2.3.3
   Dihydroxyacetone phosphate → Methylglyoxal + Phosphate  (cytosol)
   Genes: none (spontaneous)

2. Aldose reductase (methylglyoxal), EC 1.1.1.-
   H+ + Methylglyoxal + Nicotinamide adenine dinucleotide phosphate - reduced → Acetol + Nicotinamide adenine dinucleotide phosphate  (cytosol)
   Genes: WP_093069299.1

3. Lactoylglutathione lyase, EC 4.4.1.5
   Reduced glutathione + Methylglyoxal → (R)-S-Lactoylglutathione  (cytosol)
   Genes: WP_093067915.1

4. Hydroxyacylglutathione hydrolase, EC 3.1.2.6
   H2O + (R)-S-Lactoylglutathione → Reduced glutathione + H+ + D-Lactate  (cytosol)
   Genes: WP_093070791.1 or WP_093071425.1

Genes: WP_093069299.1, WP_093070791.1, WP_093071425.1, WP_093067915.1